A KEGG organism pathway
Organism: Streptomyces profundus (Prokaryotes > Bacteria > Actinomycetota > Streptomyces)
The steps and any description are KEGG's general ones. This genome's genes are matched to them by orthology.

Reactions:
- Anthraniloyl-CoA => 2-Methylquinolin-4-ol. Anthraniloyl-CoA + 2 Malonyl-CoA <=> 2-Methylquinolin-4-ol + 3 CO2 + 3 CoA (R12049, EC 2.3.1.-). Catalysed by acyl carrier protein: K4G22_01030, K4G22_01065, K4G22_13510, K4G22_20360, K4G22_22760.
- Phosphoenolpyruvate <=> 3-Phosphonopyruvate (R00661, EC 5.4.2.9). Catalysed by phosphoenolpyruvate phosphomutase: K4G22_30555.
- 3-Phosphonopyruvate => Phosphonoacetaldehyde. 3-Phosphonopyruvate <=> Phosphonoacetaldehyde + CO2 (R04053, EC 4.1.1.82). Catalysed by phosphonopyruvate decarboxylase: aepY (K4G22_27920).
- L-Aspartate => (2S)-2-Nitrobutanedioate. L-Aspartate + 3 NADPH + 3 H+ + 3 Oxygen <=> (2S)-2-Nitrobutanedioate + 3 NADP+ + 4 H2O (R12907, EC 1.14.13.248). Catalysed by L-aspartate N-monooxygenase (nitrosuccinate-forming): K4G22_13860, K4G22_20355.
- (2S)-2-Nitrobutanedioate => Nitrite. (2S)-2-Nitrobutanedioate <=> Fumarate + Nitrite (R12947, EC 4.3.99.5). Catalysed by nitrosuccinate lyase: K4G22_13865.

Name of this pathway: Biosynthesis of various antibiotics - Streptomyces profundus
KEGG pathway sprf00998
Class: Metabolism > Biosynthesis of other secondary metabolites
